Menaquinone biosynthesis in Azospirillum humicireducens

Class: Quinol/quinone metabolism. Proteins placed by automatic annotation (unreviewed entries).

Sub-pathway: menaquinol from 1,4-dihydroxy-2-naphthoate
Step 2 of 2: demethylmenaquinone methyltransferase (EC 2.1.1.163); 2-methoxy-6-polyprenyl-1,4-benzoquinol methylase (EC 2.1.1.201). Genes: ubiE (A6A40_00375, A0A160JCW1)
  a 2-demethylmenaquinol + S-adenosyl-L-methionine = a menaquinol + S-adenosyl-L-homocysteine + H(+) [RHEA:42640]
  a 2-methoxy-6-(all-trans-polyprenyl)benzene-1,4-diol + S-adenosyl-L-methionine = a 5-methoxy-2-methyl-3-(all-trans-polyprenyl)benzene-1,4-diol + S-adenosyl-L-homocysteine + H(+) [RHEA:28286]
